MapMan bin: Cellular respiration > oxidative phosphorylation > cytochrome c oxidase complex > core components
Species: Cardamine hirsuta
Database: MapMan bin assignment (PLAZA 5.0)
Identifier: 2.4.5.1
Parent bin: Cellular respiration > oxidative phosphorylation > cytochrome c oxidase complex
Child terms with annotated genes: Cellular respiration > oxidative phosphorylation > cytochrome c oxidase complex > core components > component COX1 (1); Cellular respiration > oxidative phosphorylation > cytochrome c oxidase complex > core components > component COX2 (1); Cellular respiration > oxidative phosphorylation > cytochrome c oxidase complex > core components > component COX3 (1); Cellular respiration > oxidative phosphorylation > cytochrome c oxidase complex > core components > component COX5b (3); Cellular respiration > oxidative phosphorylation > cytochrome c oxidase complex > core components > component COX5c (5); Cellular respiration > oxidative phosphorylation > cytochrome c oxidase complex > core components > component COX6a (1); Cellular respiration > oxidative phosphorylation > cytochrome c oxidase complex > core components > component COX6b (3)

Cellular respiration > oxidative phosphorylation > cytochrome c oxidase complex > core components > component COX1 (1):
CARHR283530

Cellular respiration > oxidative phosphorylation > cytochrome c oxidase complex > core components > component COX2 (1):
CARHR282690

Cellular respiration > oxidative phosphorylation > cytochrome c oxidase complex > core components > component COX3 (1):
- CARHR283070

Cellular respiration > oxidative phosphorylation > cytochrome c oxidase complex > core components > component COX5b (3):
CARHR042850, CARHR090730, CARHR074260

Cellular respiration > oxidative phosphorylation > cytochrome c oxidase complex > core components > component COX5c (5):
CARHR054380, CARHR142770, CARHR172740, CARHR261710, CARHR275070

Cellular respiration > oxidative phosphorylation > cytochrome c oxidase complex > core components > component COX6a (1):
CARHR246220

Cellular respiration > oxidative phosphorylation > cytochrome c oxidase complex > core components > component COX6b (3):
CARHR032100, CARHR022790, CARHR235760
